Organism: Amycolatopsis cihanbeyliensis. Proteins placed by automatic annotation (unreviewed entries).

Sub-pathway: CO(2) and NH(3) from urea (urease route)
Step 1 of 1: urease (EC 3.5.1.5). Genes: ureB (FB471_0308, A0A542DC69), ureC (FB471_0309, A0A542DC80)
  urea + 2 H2O + H(+) = hydrogencarbonate + 2 NH4(+) [RHEA:20557]

Pathway: urea degradation (nitrogen metabolism) in Amycolatopsis cihanbeyliensis.
